MapMan bin: RNA processing > mRNA silencing > miRNA pathway > pri-miRNA-DCL1 association factor (DAWDLE)
Species: Carpinus fangiana
Database: MapMan bin assignment (PLAZA 5.0)
Identifier: 16.9.2.2
Parent bin: RNA processing > mRNA silencing > miRNA pathway

Genes assigned to this bin (2):
- Cfa020393
- Cfa025954
